Pyridoxal 5'-phosphate biosynthesis in Nocardia nova

Class: Cofactor biosynthesis. Proteins placed by automatic annotation (unreviewed entries).

Member: pyridoxal 5'-phosphate synthase (glutamine hydrolyzing) (EC 4.3.3.6). Genes: pdxS (C5F51_05720, A0A2S6ABD8)
  aldehydo-D-ribose 5-phosphate + D-glyceraldehyde 3-phosphate + L-glutamine = pyridoxal 5'-phosphate + L-glutamate + phosphate + 3 H2O + H(+) [RHEA:31507]
Member: pyridoxal 5'-phosphate synthase (glutamine hydrolyzing) (EC 4.3.3.6); glutaminase (EC 3.5.1.2). Genes: pdxT (C5F51_05685, A0A2S6ABE0)
  aldehydo-D-ribose 5-phosphate + D-glyceraldehyde 3-phosphate + L-glutamine = pyridoxal 5'-phosphate + L-glutamate + phosphate + 3 H2O + H(+) [RHEA:31507]
  L-glutamine + H2O = L-glutamate + NH4(+) [RHEA:15889]
